A KEGG organism pathway
Organism: Halorhabdus utahensis (Prokaryotes > Archaea > Methanobacteriota > Halorhabdus)
The steps and any description are KEGG's general ones. This genome's genes are matched to them by orthology.
Only part of this genome's gene assignments is listed here.

Genes
Huta_2393: mannan endo-1,4-beta-mannosidase [K01218; EC 3.2.1.78]
Huta_1283: anthranilate synthase component I [K01657; EC 4.1.3.27]
Huta_2480: para-aminobenzoate synthase component I [K01657; EC 4.1.3.27]
Huta_2481: glutamine amidotransferase of anthranilate synthase [K01658; EC 4.1.3.27]
Huta_2315: preprotein translocase subunit SecY [K03076]
Huta_1261: signal recognition particle subunit SRP54 [K03106; EC 3.6.5.4]
Huta_1328: fused signal recognition particle receptor [K03110]

This pathway is Quorum sensing - Halorhabdus utahensis.
KEGG pathway hut02024
Class: Cellular Processes > Cellular community - prokaryotes

Quorum sensing (QS) is a regulatory system that allows bacteria to share information about cell density and adjust gene expression accordingly. All QS bacteria produce and release chemical signal molecules called autoinducers (AIs) that increase in concentration as a function of cell density. The most commonly studied AIs belong to one of the following three categories: acylated homoserine lactones, also referred to as AI-1, used by Gram-negative bacteria; peptide signals, used by Gram-positive bacteria; and AI-2, used by both Gram-negative and Gram-positive bacteria. QS can be divided into at least 4 steps: production of AIs by the bacterial cell; release of AIs, either actively or passively, into the surrounding environment; recognition of AIs by specific receptors; and leading to changes in gene regulation once they exceed a threshold concentration. The processes controlled by QS include virulence, competence, conjugation, antibiotic production, motility, sporulation, and biofilm formation.
